UDP-N-acetyl-alpha-D-glucosamine biosynthesis in Corallincola holothuriorum

Class: Nucleotide-sugar biosynthesis. Proteins placed by automatic annotation (unreviewed entries).

Sub-pathway: UDP-N-acetyl-alpha-D-glucosamine from N-acetyl-alpha-D-glucosamine 1-phosphate
Step 1 of 1: UDP-N-acetylglucosamine diphosphorylase (EC 2.7.7.23); glucosamine-1-phosphate N-acetyltransferase (EC 2.3.1.157). Genes: glmU (DU002_15325, A0A368N4K6)
  N-acetyl-alpha-D-glucosamine 1-phosphate + UTP + H(+) = UDP-N-acetyl-alpha-D-glucosamine + diphosphate [RHEA:13509]
  alpha-D-glucosamine 1-phosphate + acetyl-CoA = N-acetyl-alpha-D-glucosamine 1-phosphate + CoA + H(+) [RHEA:13725]
